Organism: Solanum tuberosum
Source: MapMan bin assignment (Mercator4 v7, UniTato)

Genes assigned to this bin (1):
- Soltu.DM.10G001520

MapMan bin: Protein translocation > chloroplast > thylakoid membrane SRP insertion system > TIC-to-SRP handover factor *(LTD)
Identifier: 23.1.7.1
Parent bin: Protein translocation > chloroplast > thylakoid membrane SRP insertion system
